Pathway: Arginine and proline metabolism - Rhizosphaericola mali
KEGG pathway arac00330
Organism: Rhizosphaericola mali (Prokaryotes > Bacteria > Bacteroidota > Rhizosphaericola)
The steps and any description are KEGG's general ones. This genome's genes are matched to them by orthology.
Class: Metabolism > Amino acid metabolism

## Polyamine biosynthesis, arginine => agmatine => putrescine => spermidine (module M00133, complete in this genome)
(1) L-Arginine => Agmatine. L-Arginine <=> Agmatine + CO2 (R00566, EC 4.1.1.19). Catalysed by arginine decarboxylase: E0W69_003820.
(2) Agmatine => Putrescine. Agmatine + H2O <=> Putrescine + Urea (R01157, EC 3.5.3.11). Catalysed by agmatinase: E0W69_001690.
(3) New starting compound: S-Adenosyl-L-methionine => S-Adenosylmethioninamine. S-Adenosyl-L-methionine + H+ <=> S-Adenosylmethioninamine + CO2 (R00178, EC 4.1.1.50). Catalysed by S-adenosylmethionine decarboxylase: E0W69_000650.
(4) S-Adenosylmethioninamine + Putrescine => Spermidine. S-Adenosylmethioninamine + Putrescine <=> 5'-Methylthioadenosine + Spermidine (R01920, EC 2.5.1.16). Catalysed by spermidine synthase: E0W69_000665.

## Proline metabolism (module M00972, complete in this genome)
(1) L-Ornithine <=> L-Glutamate 5-semialdehyde. L-Ornithine + 2-Oxoglutarate <=> L-Glutamate 5-semialdehyde + L-Glutamate (R00667, EC 2.6.1.13). Catalysed by ornithine--oxo-acid transaminase: rocD (E0W69_006770).
(2) L-Glutamate 5-semialdehyde <=> (S)-1-Pyrroline-5-carboxylate. L-Glutamate 5-semialdehyde <=> (S)-1-Pyrroline-5-carboxylate + H2O (R03314). Non-enzymatic.
(3) (S)-1-Pyrroline-5-carboxylate <=> L-Proline. L-Proline + NAD+ <=> (S)-1-Pyrroline-5-carboxylate + NADH + H+ (R01248, EC 1.5.1.2). Catalysed by pyrroline-5-carboxylate reductase: E0W69_005850, proC (E0W69_018745). Alternatively: L-Proline + NADP+ <=> (S)-1-Pyrroline-5-carboxylate + NADPH + H+ (R01251, EC 1.5.1.2). Catalysed by pyrroline-5-carboxylate reductase: E0W69_005850, proC.
(4) L-Proline => (S)-1-Pyrroline-5-carboxylate. L-Proline + Quinone <=> (S)-1-Pyrroline-5-carboxylate + Hydroquinone (R01253, EC 1.5.5.2). Catalysed by proline dehydrogenase: E0W69_018130.

## Proline biosynthesis, glutamate => proline (module M00015, complete in this genome)
(1) L-Glutamate => L-Glutamyl 5-phosphate. ATP + L-Glutamate <=> ADP + L-Glutamyl 5-phosphate (R00239, EC 2.7.2.11). Catalysed by glutamate 5-kinase: proB (E0W69_004025).
(2) L-Glutamyl 5-phosphate => L-Glutamate 5-semialdehyde. L-Glutamate 5-semialdehyde + Orthophosphate + NADP+ <=> L-Glutamyl 5-phosphate + NADPH + H+ (R03313, EC 1.2.1.41). Catalysed by glutamate-5-semialdehyde dehydrogenase: E0W69_004030.
(3) L-Glutamate 5-semialdehyde <=> (S)-1-Pyrroline-5-carboxylate. L-Glutamate 5-semialdehyde <=> (S)-1-Pyrroline-5-carboxylate + H2O (R03314). Non-enzymatic.
(4) (S)-1-Pyrroline-5-carboxylate <=> L-Proline. Reaction R01251 (E0W69_005850, proC), as in step 3 of module M00972.

## Further reactions
- N-Acetylputrescine => N4-Acetylaminobutanal. N-Acetylputrescine + H2O + Oxygen <=> N4-Acetylaminobutanal + Ammonia + Hydrogen peroxide (R04025, EC 1.4.3.4). Catalysed by monoamine oxidase: E0W69_012965.
- L-Glutamate 5-semialdehyde => L-Glutamate. L-Glutamate 5-semialdehyde + NADP+ + H2O <=> L-Glutamate + NADPH + H+ (R13148, EC 1.2.1.88). Catalysed by 1-pyrroline-5-carboxylate dehydrogenase: pruA (E0W69_008190).
- Agmatine => N-Carbamoylputrescine. Agmatine + H2O <=> N-Carbamoylputrescine + Ammonia (R01416, EC 3.5.3.12). Catalysed by agmatine deiminase: E0W69_010095.
- N-Carbamoylputrescine => Putrescine. N-Carbamoylputrescine + H2O <=> Putrescine + CO2 + Ammonia (R01152, EC 3.5.1.53). Catalysed by N-carbamoylputrescine amidase: E0W69_010100.
- L-Glutamate 5-semialdehyde => L-Glutamate. L-Glutamate 5-semialdehyde + NAD+ + H2O <=> L-Glutamate + NADH + H+ (R00245, EC 1.2.1.88). Catalysed by 1-pyrroline-5-carboxylate dehydrogenase: pruA.
- (S)-1-Pyrroline-5-carboxylate => L-Glutamate. (S)-1-Pyrroline-5-carboxylate + NAD+ + 2 H2O <=> L-Glutamate + NADH + H+ (R00707, EC 1.2.1.88). Catalysed by 1-pyrroline-5-carboxylate dehydrogenase: pruA.
- L-1-Pyrroline-3-hydroxy-5-carboxylate => Hydroxyproline. Hydroxyproline + NAD+ <=> L-1-Pyrroline-3-hydroxy-5-carboxylate + NADH + H+ (R03291, EC 1.5.1.2). Catalysed by pyrroline-5-carboxylate reductase: E0W69_005850, proC.
- L-1-Pyrroline-3-hydroxy-5-carboxylate => Hydroxyproline. Hydroxyproline + NADP+ <=> L-1-Pyrroline-3-hydroxy-5-carboxylate + NADPH + H+ (R03293, EC 1.5.1.2). Catalysed by pyrroline-5-carboxylate reductase: E0W69_005850, proC.
- L-4-Hydroxyglutamate semialdehyde => L-erythro-4-Hydroxyglutamate. L-erythro-4-Hydroxyglutamate + NADH + H+ <=> L-4-Hydroxyglutamate semialdehyde + NAD+ + H2O (R05051, EC 1.2.1.88). Catalysed by 1-pyrroline-5-carboxylate dehydrogenase: pruA.
- L-erythro-4-Hydroxyglutamate => (4R)-4-Hydroxy-2-oxoglutarate. L-erythro-4-Hydroxyglutamate + 2-Oxoglutarate <=> (4R)-4-Hydroxy-2-oxoglutarate + L-Glutamate (R05052, EC 2.6.1.1). Catalysed by aspartate aminotransferase: E0W69_002410, E0W69_006115, E0W69_018165.
- L-1-Pyrroline-3-hydroxy-5-carboxylate => L-erythro-4-Hydroxyglutamate. L-1-Pyrroline-3-hydroxy-5-carboxylate + NAD+ + 2 H2O <=> L-erythro-4-Hydroxyglutamate + NADH + H+ (R04444, EC 1.2.1.88). Catalysed by 1-pyrroline-5-carboxylate dehydrogenase: pruA.
- L-1-Pyrroline-3-hydroxy-5-carboxylate => L-erythro-4-Hydroxyglutamate. L-1-Pyrroline-3-hydroxy-5-carboxylate + NADP+ + 2 H2O <=> L-erythro-4-Hydroxyglutamate + NADPH + H+ (R04445, EC 1.2.1.88). Catalysed by 1-pyrroline-5-carboxylate dehydrogenase: pruA.
- Peptide => L-Proline. Peptide + H2O <=> L-Proline + Peptide (R00135, EC 3.4.11.5). Catalysed by proline iminopeptidase: E0W69_006215.

## Modules complete in this genome
- Polyamine biosynthesis, arginine => agmatine => putrescine => spermidine (M00133)
- Proline biosynthesis, glutamate => proline (M00015)
- Proline degradation, proline => glutamate (M00970)
- Proline metabolism (M00972)
